# Protein homeostasis > ubiquitin-proteasome system > ubiquitin-fold protein conjugation > SUMO conjugation (sumoylation) > SUMO activating E1 heterodimer

Organism: Vaccinium macrocarpon
Source: MapMan bin assignment (PLAZA 5.0)

Protein homeostasis > ubiquitin-proteasome system > ubiquitin-fold protein conjugation > SUMO conjugation (sumoylation) > SUMO activating E1 heterodimer > small component SAE1 (1):
vmacro19126

Protein homeostasis > ubiquitin-proteasome system > ubiquitin-fold protein conjugation > SUMO conjugation (sumoylation) > SUMO activating E1 heterodimer > large component SAE2 (1):
vmacro02077

Identifier: 19.2.2.2.2
Parent bin: Protein homeostasis > ubiquitin-proteasome system > ubiquitin-fold protein conjugation > SUMO conjugation (sumoylation)
Child terms with annotated genes: Protein homeostasis > ubiquitin-proteasome system > ubiquitin-fold protein conjugation > SUMO conjugation (sumoylation) > SUMO activating E1 heterodimer > small component SAE1 (1); Protein homeostasis > ubiquitin-proteasome system > ubiquitin-fold protein conjugation > SUMO conjugation (sumoylation) > SUMO activating E1 heterodimer > large component SAE2 (1)
